S-adenosyl-L-methionine biosynthesis in Flavobacterium omnivorum

Class: Amino-acid biosynthesis. Proteins placed by automatic annotation (unreviewed entries).

Sub-pathway: S-adenosyl-L-methionine from L-methionine
Step 1 of 1: methionine adenosyltransferase (EC 2.5.1.6). Genes: metK (SAMN04488062_10363, A0A1G7Y4V1)
  L-methionine + ATP + H2O = S-adenosyl-L-methionine + phosphate + diphosphate [RHEA:21080]
